One subsystem of AGORA2 Acinetobacter haemolyticus ATCC 19194, a genome-scale metabolic model of Acinetobacter haemolyticus ATCC 19194, version 2.01: 8 reactions and 12 genes.

1. 1-Phosphatidyl-1D-Myo-Inositol-3, 4-Bisphosphate 4-Phosphohydrolase, EC 3.1.3.66
   Water + 1-phosphatidyl-1D-myo-inositol 3,4-bisphosphate(5-) → 1-phosphatidyl-1D-myo-inositol 3-phosphate(3-) + hydrogenphosphate  (cytosol)
   Genes: HMPREF0015_RS09740

2. Inositol-1, 4, 5-Trisphosphate 3-Kinase
   ATP + 1D-myo-inositol 1,4,5-trisphosphate(6-) → ADP + proton + 1D-myo-inositol 1,3,4,5-tetrakisphosphate(8-)  (cytosol)
   Genes: WP_004639311.1 or HMPREF0015_RS09225

3. Myo-Inositol 1-Phosphatase, EC 3.1.3.25
   Water + 1D-myo-inositol 1-phosphate(2-) → myo-inositol + hydrogenphosphate  (cytosol)
   Genes: HMPREF0015_RS14295

4. Inositol-3, 4-Bisphosphate 4-Phosphatase, EC 3.1.3.66
   Water + 1D-myo-Inositol 3,4-bisphosphate → 1D-myo-inositol 3-phosphate(2-) + hydrogenphosphate  (cytosol)
   Genes: HMPREF0015_RS09740

5. Myo-Inositol 3-Phosphatase, EC 3.1.3.25
   Water + 1D-myo-inositol 3-phosphate(2-) → myo-inositol + hydrogenphosphate  (cytosol)
   Genes: HMPREF0015_RS14295

6. Myo-Inositol 4-Phosphatase, EC 3.1.3.25
   Water + 1D-myo-inositol 4-phosphate(2-) → myo-inositol + hydrogenphosphate  (cytosol)
   Genes: HMPREF0015_RS14295

7. myo-Inositol-hexakisphosphate 6-phosphohydrolase
   Water + myo-inositol hexakisphosphate(12-) ⇌ myo-inositol 1,3,4,5,6-pentakisphosphate(10-) + hydrogenphosphate  (cytosol)
   Genes: HMPREF0015_RS12690 or HMPREF0015_RS11290 or serB or HMPREF0015_RS03165 or thrH or WP_004639982.1 or HMPREF0015_RS00595

8. ATP:1-phosphatidyl-1D-myo-inositol-4-phosphate 5-phosphotransferase
   ATP + 1-phosphatidyl-1D-myo-inositol 4-phosphate(3-) ⇌ ADP + proton + phosphatidylinositol 4,5-bisphosphate  (cytosol)
   Genes: aroK

Subsystem: Inositol phosphate metabolism